Organism: Fusarium mundagurra. Proteins placed by automatic annotation (unreviewed entries).

Member: lycopene beta-cyclase (EC 5.5.1.19); 15-cis-phytoene synthase (EC 2.5.1.32). Genes: FMUND_1581 (A0A8H5Z656)
  all-trans-lycopene = gamma-carotene [RHEA:32219]
  gamma-carotene = all-trans-beta-carotene [RHEA:32239]
  2 (2E,6E,10E)-geranylgeranyl diphosphate = 15-cis-phytoene + 2 diphosphate [RHEA:34475]

Pathway: beta-carotene biosynthesis (carotenoid biosynthesis) in Fusarium mundagurra.
